Methane metabolism - Pseudomonas veronii
KEGG pathway pvr00680
Organism: Pseudomonas veronii (Prokaryotes > Bacteria > other Gammaproteobacteria > Pseudomonas)
The steps and any description are KEGG's general ones. This genome's genes are matched to them by orthology.
Class: Metabolism > Energy metabolism

Serine biosynthesis, glycerate-3P => serine (module M00020, complete in this genome):
1) 3-Phospho-D-glycerate => 3-Phosphonooxypyruvate. 3-Phospho-D-glycerate + NAD+ <=> 3-Phosphonooxypyruvate + NADH + H+ (R01513, EC 1.1.1.95). Catalysed by D-3-phosphoglycerate dehydrogenase / 2-oxoglutarate reductase: PverR02_29860.
2) 3-Phosphonooxypyruvate => O-Phospho-L-serine. O-Phospho-L-serine + 2-Oxoglutarate <=> 3-Phosphonooxypyruvate + L-Glutamate (R04173, EC 2.6.1.52). Catalysed by phosphoserine aminotransferase: PverR02_08500.
3) O-Phospho-L-serine => L-Serine. O-Phospho-L-serine + H2O <=> L-Serine + Orthophosphate (R00582, EC 3.1.3.3). Catalysed by phosphoserine phosphatase: PverR02_02555; phosphoserine / homoserine phosphotransferase: PverR02_23585.

Formaldehyde assimilation, xylulose monophosphate pathway (module M00344, partly present):
1) Formaldehyde => Glycerone. Reaction R01440. No gene is listed for this step.
2) Glycerone => Glycerone phosphate. Reaction R01011. No gene is listed for this step.
3) Glycerone phosphate <=> D-Fructose 1,6-bisphosphate. D-Fructose 1,6-bisphosphate <=> Glycerone phosphate + D-Glyceraldehyde 3-phosphate (R01068, EC 4.1.2.13). Catalysed by fructose-bisphosphate aldolase, class II: PverR02_29240.
4) D-Fructose 1,6-bisphosphate => D-Fructose 6-phosphate. D-Fructose 1,6-bisphosphate + H2O <=> D-Fructose 6-phosphate + Orthophosphate (R00762, EC 3.1.3.11). Catalysed by fructose-1,6-bisphosphatase I: PverR02_01810.

Further reactions:
- Glycine => L-Serine. 5,10-Methylenetetrahydrofolate + Glycine + H2O <=> Tetrahydrofolate + L-Serine (R00945, EC 2.1.2.1). Catalysed by glycine hydroxymethyltransferase: glyA (PverR02_27345), glyA (PverR02_29005), glyA (PverR02_30445).
- Hydroxypyruvate => D-Glycerate. D-Glycerate + NAD+ <=> Hydroxypyruvate + NADH + H+ (R01388, EC 1.1.1.29). Catalysed by glycerate dehydrogenase: PverR02_04900.
- 2-Phospho-D-glycerate <=> Phosphoenolpyruvate. 2-Phospho-D-glycerate <=> Phosphoenolpyruvate + H2O (R00658, EC 4.2.1.11). Catalysed by enolase 1/2/3: PverR02_06680.
- Phosphoenolpyruvate => Oxaloacetate. Orthophosphate + Oxaloacetate <=> H2O + Phosphoenolpyruvate + CO2 (R00345, EC 4.1.1.31). Catalysed by phosphoenolpyruvate carboxylase: PverR02_06410.
- Acetate <=> Acetyl phosphate. ATP + Acetate <=> ADP + Acetyl phosphate (R00315, EC 2.7.2.1). Catalysed by acetate kinase: PverR02_15290.
- Acetyl phosphate <=> Acetyl-CoA. Acetyl-CoA + Orthophosphate <=> CoA + Acetyl phosphate (R00230, EC 2.3.1.8). Catalysed by phosphate acetyltransferase: PverR02_04070.
- Acetate <=> Acetyl-CoA. ATP + Acetate + CoA <=> AMP + Diphosphate + Acetyl-CoA (R00235, EC 6.2.1.1). Catalysed by acetyl-CoA synthetase: PverR02_24265, PverR02_26725, PverR02_16045.
- L-Serine => 5,10-Methylenetetrahydromethanopterin. L-Serine + 5,6,7,8-Tetrahydromethanopterin <=> 5,10-Methylenetetrahydromethanopterin + Glycine + H2O (R09099, EC 2.1.2.1). Catalysed by glycine hydroxymethyltransferase: glyA.
- 2-Phospho-D-glycerate <=> 3-Phospho-D-glycerate (R01518, EC 5.4.2.12). Catalysed by 2,3-bisphosphoglycerate-independent phosphoglycerate mutase: PverR02_01725.
- Pyruvate => Phosphoenolpyruvate. ATP + Pyruvate + H2O <=> AMP + Phosphoenolpyruvate + Orthophosphate (R00199, EC 2.7.9.2). Catalysed by pyruvate, water dikinase: PverR02_23470, PverR02_15305.
- Formaldehyde => Formate. Formaldehyde + NAD+ + H2O <=> Formate + NADH + H+ (R00604, EC 1.2.1.46). Catalysed by glutathione-independent formaldehyde dehydrogenase: PverR02_28975.
- S-(Hydroxymethyl)glutathione => S-Formylglutathione. S-(Hydroxymethyl)glutathione + NAD+ <=> S-Formylglutathione + NADH + H+ (R06983, EC 1.1.1.284). Catalysed by S-(hydroxymethyl)glutathione dehydrogenase / alcohol dehydrogenase: PverR02_06700.
- S-Formylglutathione => Formate. S-Formylglutathione + H2O <=> Formate + Glutathione (R00527, EC 3.1.2.12). Catalysed by S-formylglutathione hydrolase: PverR02_06705.
- Methylamine => N-Methyl-L-glutamate. Methylamine + L-Glutamate <=> Ammonia + N-Methyl-L-glutamate (R01586, EC 2.1.1.21). Catalysed by methylamine---glutamate N-methyltransferase subunit A: PverR02_12465; methylamine---glutamate N-methyltransferase subunit B: PverR02_12470; methylamine---glutamate N-methyltransferase subunit C: PverR02_12475.
- Trimethylamine => Trimethylamine N-oxide. Trimethylamine + NADPH + H+ + Oxygen <=> Trimethylamine N-oxide + NADP+ + H2O (R05623, EC 1.14.13.148). Catalysed by trimethylamine monooxygenase: PverR02_12515.

Modules complete in this genome:
- Serine biosynthesis, glycerate-3P => serine (M00020)
